Primary bile acid biosynthesis - Meleagris gallopavo (turkey)
KEGG pathway mgp00120
Organism: Meleagris gallopavo (turkey) (Eukaryotes > Animals > Birds > Galliformes)
The steps and any description are KEGG's general ones. This genome's genes are matched to them by orthology.
Class: Metabolism > Lipid metabolism

[beta-Oxidation, peroxisome, tri/dihydroxycholestanoyl-CoA => choloyl/chenodeoxycholoyl-CoA (module M00862, complete in this genome)]
Step 1: (25S)-3alpha,7alpha,12alpha-Trihydroxy-5beta-cholestan-26-oyl-CoA => (24E)-3alpha,7alpha,12alpha-Trihydroxy-5beta-cholest-24-enoyl-CoA. (25S)-3alpha,7alpha,12alpha-Trihydroxy-5beta-cholestan-26-oyl-CoA + Acceptor <=> (24E)-3alpha,7alpha,12alpha-Trihydroxy-5beta-cholest-24-enoyl-CoA + Reduced acceptor (R08735, EC 1.17.99.3). Catalysed by 3alpha,7alpha,12alpha-trihydroxy-5beta-cholestanoyl-CoA 24-hydroxylase: ACOX2 (100545690).
Step 2: (24E)-3alpha,7alpha,12alpha-Trihydroxy-5beta-cholest-24-enoyl-CoA => (24R,25R)-3alpha,7alpha,12alpha,24-Tetrahydroxy-5beta-cholestanoyl-CoA. (24R,25R)-3alpha,7alpha,12alpha,24-Tetrahydroxy-5beta-cholestanoyl-CoA <=> (24E)-3alpha,7alpha,12alpha-Trihydroxy-5beta-cholest-24-enoyl-CoA + H2O (R04813, EC 4.2.1.107). Catalysed by (3R)-3-hydroxyacyl-CoA dehydrogenase / 3a,7a,12a-trihydroxy-5b-cholest-24-enoyl-CoA hydratase / enoyl-CoA hydratase 2: HSD17B4 (100545396).
Step 3: (24R,25R)-3alpha,7alpha,12alpha,24-Tetrahydroxy-5beta-cholestanoyl-CoA => 3alpha,7alpha,12alpha-Trihydroxy-5beta-24-oxocholestanoyl-CoA. (24R,25R)-3alpha,7alpha,12alpha,24-Tetrahydroxy-5beta-cholestanoyl-CoA + NAD+ <=> 3alpha,7alpha,12alpha-Trihydroxy-5beta-24-oxocholestanoyl-CoA + NADH + H+ (R04812, EC 1.1.1.-). Catalysed by (3R)-3-hydroxyacyl-CoA dehydrogenase / 3a,7a,12a-trihydroxy-5b-cholest-24-enoyl-CoA hydratase / enoyl-CoA hydratase 2: HSD17B4.
Step 4: 3alpha,7alpha,12alpha-Trihydroxy-5beta-24-oxocholestanoyl-CoA => Choloyl-CoA. Propanoyl-CoA + Choloyl-CoA <=> CoA + 3alpha,7alpha,12alpha-Trihydroxy-5beta-24-oxocholestanoyl-CoA (R03719, EC 2.3.1.176). Catalysed by sterol carrier protein 2: SCP2 (100541979).
Step 5: New starting compound: (25S)-3alpha,7alpha-Dihydroxy-5beta-cholestanoyl-CoA => (24E)-3alpha,7alpha-Dihydroxy-5beta-cholest-24-enoyl-CoA. (25S)-3alpha,7alpha-Dihydroxy-5beta-cholestanoyl-CoA + Acceptor <=> (24E)-3alpha,7alpha-Dihydroxy-5beta-cholest-24-enoyl-CoA + Reduced acceptor (R08740, EC 1.17.99.3). Catalysed by 3alpha,7alpha,12alpha-trihydroxy-5beta-cholestanoyl-CoA 24-hydroxylase: ACOX2.
Step 6: (24E)-3alpha,7alpha-Dihydroxy-5beta-cholest-24-enoyl-CoA => (24R,25R)-3alpha,7alpha,24-Trihydroxy-5beta-cholestanoyl-CoA. (24E)-3alpha,7alpha-Dihydroxy-5beta-cholest-24-enoyl-CoA + H2O <=> (24R,25R)-3alpha,7alpha,24-Trihydroxy-5beta-cholestanoyl-CoA (R04809, EC 4.2.1.107). Catalysed by (3R)-3-hydroxyacyl-CoA dehydrogenase / 3a,7a,12a-trihydroxy-5b-cholest-24-enoyl-CoA hydratase / enoyl-CoA hydratase 2: HSD17B4.
Step 7: (24R,25R)-3alpha,7alpha,24-Trihydroxy-5beta-cholestanoyl-CoA => 3alpha,7alpha-Dihydroxy-5beta-24-oxocholestanoyl-CoA. (24R,25R)-3alpha,7alpha,24-Trihydroxy-5beta-cholestanoyl-CoA + NAD+ <=> 3alpha,7alpha-Dihydroxy-5beta-24-oxocholestanoyl-CoA + NADH + H+ (R04810, EC 1.1.1.-). Catalysed by (3R)-3-hydroxyacyl-CoA dehydrogenase / 3a,7a,12a-trihydroxy-5b-cholest-24-enoyl-CoA hydratase / enoyl-CoA hydratase 2: HSD17B4.
Step 8: 3alpha,7alpha-Dihydroxy-5beta-24-oxocholestanoyl-CoA => Chenodeoxycholoyl-CoA. Propanoyl-CoA + Chenodeoxycholoyl-CoA <=> CoA + 3alpha,7alpha-Dihydroxy-5beta-24-oxocholestanoyl-CoA (R04811, EC 2.3.1.176). Catalysed by sterol carrier protein 2: SCP2.

[Bile acid biosynthesis, cholesterol => cholate/chenodeoxycholate (module M00104, partly present)]
Step 1: Cholesterol => 7alpha-Hydroxycholesterol. Cholesterol + Oxygen + [Reduced NADPH---hemoprotein reductase] <=> 7alpha-Hydroxycholesterol + [Oxidized NADPH---hemoprotein reductase] + H2O (R01463, EC 1.14.14.23). Catalysed by cholesterol 7alpha-monooxygenase: CYP7A1 (100539035).
Step 2: 7alpha-Hydroxycholesterol => 7alpha-Hydroxycholest-4-en-3-one. 7alpha-Hydroxycholesterol + NAD+ <=> 7alpha-Hydroxycholest-4-en-3-one + NADH + H+ (R04263, EC 1.1.1.181). Catalysed by cholest-5-ene-3beta,7alpha-diol 3beta-dehydrogenase: 100542495, HSD3B7 (104917028).
Step 3: 7alpha-Hydroxycholest-4-en-3-one => 4-Cholesten-7alpha,12alpha-diol-3-one. 7alpha-Hydroxycholest-4-en-3-one + [Reduced NADPH---hemoprotein reductase] + Oxygen <=> 4-Cholesten-7alpha,12alpha-diol-3-one + [Oxidized NADPH---hemoprotein reductase] + H2O (R04826, EC 1.14.14.139). Catalysed by sterol 12-alpha-hydroxylase: CYP8B1 (100546803).
Step 4: 4-Cholesten-7alpha,12alpha-diol-3-one => 7alpha,12alpha-Dihydroxy-5beta-cholestan-3-one. 7alpha,12alpha-Dihydroxy-5beta-cholestan-3-one + NADP+ <=> 4-Cholesten-7alpha,12alpha-diol-3-one + NADPH + H+ (R04823, EC 1.3.1.3). Catalysed by 3-oxo-5-beta-steroid 4-dehydrogenase: AKR1D1 (100547967).
Step 5: 7alpha,12alpha-Dihydroxy-5beta-cholestan-3-one => 3alpha,7alpha,12alpha-Trihydroxy-5beta-cholestane. Reaction R04824 or R04825. No gene is listed for this step.
Step 6: 3alpha,7alpha,12alpha-Trihydroxy-5beta-cholestane => 3alpha,7alpha,12alpha,26-Tetrahydroxy-5beta-cholestane. 3alpha,7alpha,12alpha-Trihydroxy-5beta-cholestane + Oxygen + 2 H+ + 2 Reduced adrenal ferredoxin <=> 3alpha,7alpha,12alpha,26-Tetrahydroxy-5beta-cholestane + H2O + 2 Oxidized adrenal ferredoxin (R04807, EC 1.14.15.15). Catalysed by cholestanetriol 26-monooxygenase: CYP27A1 (100539204).
Step 7: 3alpha,7alpha,12alpha,26-Tetrahydroxy-5beta-cholestane <=> 3alpha,7alpha,12alpha-Trihydroxy-5beta-cholestan-26-al (R08759, EC 1.14.15.15). Catalysed by cholestanetriol 26-monooxygenase: CYP27A1.
Step 8: 3alpha,7alpha,12alpha-Trihydroxy-5beta-cholestan-26-al => 3alpha,7alpha,12alpha-Trihydroxy-5beta-cholestanoate. 3alpha,7alpha,12alpha-Trihydroxy-5beta-cholestan-26-al + Oxygen + 2 H+ + 2 Reduced adrenal ferredoxin <=> 3alpha,7alpha,12alpha-Trihydroxy-5beta-cholestanoate + H2O + 2 Oxidized adrenal ferredoxin (R08761, EC 1.14.15.15). Catalysed by cholestanetriol 26-monooxygenase: CYP27A1.
Step 9: 3alpha,7alpha,12alpha-Trihydroxy-5beta-cholestanoate => (25R)-3alpha,7alpha,12alpha-Trihydroxy-5beta-cholestan-26-oyl-CoA. Reaction R08733. No gene is listed for this step.
Step 10: (25R)-3alpha,7alpha,12alpha-Trihydroxy-5beta-cholestan-26-oyl-CoA <=> (25S)-3alpha,7alpha,12alpha-Trihydroxy-5beta-cholestan-26-oyl-CoA (R08734, EC 5.1.99.4). Catalysed by alpha-methylacyl-CoA racemase: AMACR (100541384).
Step 11: (25S)-3alpha,7alpha,12alpha-Trihydroxy-5beta-cholestan-26-oyl-CoA => (24E)-3alpha,7alpha,12alpha-Trihydroxy-5beta-cholest-24-enoyl-CoA. Reaction R08735 (ACOX2), as in step 1 of module M00862.
Step 12: (24E)-3alpha,7alpha,12alpha-Trihydroxy-5beta-cholest-24-enoyl-CoA => (24R,25R)-3alpha,7alpha,12alpha,24-Tetrahydroxy-5beta-cholestanoyl-CoA. Reaction R04813 (HSD17B4), as in step 2 of module M00862.
Step 13: (24R,25R)-3alpha,7alpha,12alpha,24-Tetrahydroxy-5beta-cholestanoyl-CoA => 3alpha,7alpha,12alpha-Trihydroxy-5beta-24-oxocholestanoyl-CoA. Reaction R04812 (HSD17B4), as in step 3 of module M00862.
Step 14: 3alpha,7alpha,12alpha-Trihydroxy-5beta-24-oxocholestanoyl-CoA => Choloyl-CoA. Reaction R03719 (SCP2), as in step 4 of module M00862.
Step 15: Choloyl-CoA => Cholic acid. Choloyl-CoA + H2O <=> Cholic acid + CoA (R07296, EC 3.1.2.27). Catalysed by bile acid-CoA:amino acid N-acyltransferase: 100539658; acyl-CoA thioesterase 8: ACOT8 (104914099).
Step 16: From the product of step 2: 7alpha-Hydroxycholest-4-en-3-one => 7alpha-Hydroxy-5beta-cholestan-3-one. 7alpha-Hydroxy-5beta-cholestan-3-one + NADP+ <=> 7alpha-Hydroxycholest-4-en-3-one + NADPH + H+ (R04817, EC 1.3.1.3). Catalysed by 3-oxo-5-beta-steroid 4-dehydrogenase: AKR1D1.
Step 17: 7alpha-Hydroxy-5beta-cholestan-3-one => 3alpha,7alpha-Dihydroxy-5beta-cholestane. Reaction R04818 or R04819. No gene is listed for this step.
Step 18: 3alpha,7alpha-Dihydroxy-5beta-cholestane => 3alpha,7alpha,26-Trihydroxy-5beta-cholestane. 3alpha,7alpha-Dihydroxy-5beta-cholestane + Oxygen + 2 H+ + 2 Reduced adrenal ferredoxin <=> 3alpha,7alpha,26-Trihydroxy-5beta-cholestane + H2O + 2 Oxidized adrenal ferredoxin (R04806, EC 1.14.15.15). Catalysed by cholestanetriol 26-monooxygenase: CYP27A1.
Step 19: 3alpha,7alpha,26-Trihydroxy-5beta-cholestane <=> 3alpha,7alpha-Dihydroxy-5beta-cholestan-26-al (R08758, EC 1.14.15.15). Catalysed by cholestanetriol 26-monooxygenase: CYP27A1.
Step 20: 3alpha,7alpha-Dihydroxy-5beta-cholestan-26-al => 3alpha,7alpha-Dihydroxy-5beta-cholestanate. 3alpha,7alpha-Dihydroxy-5beta-cholestan-26-al + Oxygen + 2 H+ + 2 Reduced adrenal ferredoxin <=> 3alpha,7alpha-Dihydroxy-5beta-cholestanate + H2O + 2 Oxidized adrenal ferredoxin (R08760, EC 1.14.15.15). Catalysed by cholestanetriol 26-monooxygenase: CYP27A1.
Step 21: 3alpha,7alpha-Dihydroxy-5beta-cholestanate => (25R)-3alpha,7alpha-Dihydroxy-5beta-cholestanoyl-CoA. Reaction R08738. No gene is listed for this step.
Step 22: (25R)-3alpha,7alpha-Dihydroxy-5beta-cholestanoyl-CoA <=> (25S)-3alpha,7alpha-Dihydroxy-5beta-cholestanoyl-CoA (R08739, EC 5.1.99.4). Catalysed by alpha-methylacyl-CoA racemase: AMACR.
Step 23: (25S)-3alpha,7alpha-Dihydroxy-5beta-cholestanoyl-CoA => (24E)-3alpha,7alpha-Dihydroxy-5beta-cholest-24-enoyl-CoA. Reaction R08740 (ACOX2), as in step 5 of module M00862.
Step 24: (24E)-3alpha,7alpha-Dihydroxy-5beta-cholest-24-enoyl-CoA => (24R,25R)-3alpha,7alpha,24-Trihydroxy-5beta-cholestanoyl-CoA. Reaction R04809 (HSD17B4), as in step 6 of module M00862.
Step 25: (24R,25R)-3alpha,7alpha,24-Trihydroxy-5beta-cholestanoyl-CoA => 3alpha,7alpha-Dihydroxy-5beta-24-oxocholestanoyl-CoA. Reaction R04810 (HSD17B4), as in step 7 of module M00862.
Step 26: 3alpha,7alpha-Dihydroxy-5beta-24-oxocholestanoyl-CoA => Chenodeoxycholoyl-CoA. Reaction R04811 (SCP2), as in step 8 of module M00862.
Step 27: Chenodeoxycholoyl-CoA => Chenodeoxycholate. Chenodeoxycholate + CoA <=> Chenodeoxycholoyl-CoA + H2O (R03974, EC 3.1.2.27). Catalysed by bile acid-CoA:amino acid N-acyltransferase: 100539658; acyl-CoA thioesterase 8: ACOT8.

[Conjugated bile acid biosynthesis, cholate => taurocholate/glycocholate (module M00106, partly present)]
Step 1: Cholic acid => Choloyl-CoA. Reaction R02794. No gene is listed for this step.
Step 2: Choloyl-CoA => Taurocholate. Choloyl-CoA + Taurine <=> CoA + Taurocholate (R03720, EC 2.3.1.65). Catalysed by bile acid-CoA:amino acid N-acyltransferase: 100539658.
Step 3: From the product of step 1: Choloyl-CoA => Glycocholate. Choloyl-CoA + Glycine <=> CoA + Glycocholate (R03718, EC 2.3.1.65). Catalysed by bile acid-CoA:amino acid N-acyltransferase: 100539658.

[Further reactions]
Cholesterol => Cerebrosterol. Cholesterol + [Reduced NADPH---hemoprotein reductase] + Oxygen <=> Cerebrosterol + [Oxidized NADPH---hemoprotein reductase] + H2O (R07207, EC 1.14.14.25). Catalysed by cholesterol 24-hydroxylase: CYP46A1 (100546708).
Cerebrosterol => (24S)-Cholest-5-ene-3beta,7alpha,24-triol. Cerebrosterol + [Reduced NADPH---hemoprotein reductase] + Oxygen <=> (24S)-Cholest-5-ene-3beta,7alpha,24-triol + [Oxidized NADPH---hemoprotein reductase] + H2O (R07208, EC 1.14.14.26). Catalysed by 24-hydroxycholesterol 7alpha-hydroxylase: CYP39A1 (104910041).
(24S)-Cholest-5-ene-3beta,7alpha,24-triol => 7alpha,24-Dihydroxy-4-cholesten-3-one. (24S)-Cholest-5-ene-3beta,7alpha,24-triol + NAD+ <=> 7alpha,24-Dihydroxy-4-cholesten-3-one + NADH + H+ (R08721, EC 1.1.1.181). Catalysed by cholest-5-ene-3beta,7alpha-diol 3beta-dehydrogenase: 100542495, HSD3B7.
Cholesterol => 25-Hydroxycholesterol. Cholesterol + Reduced acceptor + Oxygen <=> 25-Hydroxycholesterol + Acceptor + H2O (R07218, EC 1.14.99.38). Catalysed by cholesterol 25-hydroxylase: CH25H (100550290).
25-Hydroxycholesterol => Cholest-5-ene-3beta,7alpha,25-triol. 25-Hydroxycholesterol + [Reduced NADPH---hemoprotein reductase] + Oxygen <=> Cholest-5-ene-3beta,7alpha,25-triol + [Oxidized NADPH---hemoprotein reductase] + H2O (R07209, EC 1.14.14.29). Catalysed by 25/26-hydroxycholesterol 7alpha-hydroxylase: CYP7B1 (100541042).
Cholest-5-ene-3beta,7alpha,25-triol => 7alpha,25-Dihydroxy-4-cholesten-3-one. Cholest-5-ene-3beta,7alpha,25-triol + NAD+ <=> 7alpha,25-Dihydroxy-4-cholesten-3-one + NADH + H+ (R08723, EC 1.1.1.181). Catalysed by cholest-5-ene-3beta,7alpha-diol 3beta-dehydrogenase: 100542495, HSD3B7.
Cholesterol => Cholest-5-ene-3beta,26-diol. Cholesterol + Oxygen + 2 H+ + 2 Reduced adrenal ferredoxin <=> Cholest-5-ene-3beta,26-diol + H2O + 2 Oxidized adrenal ferredoxin (R08505, EC 1.14.15.15). Catalysed by cholestanetriol 26-monooxygenase: CYP27A1.
Cholest-5-ene-3beta,26-diol => 7alpha,27-Dihydroxycholesterol. Cholest-5-ene-3beta,26-diol + [Reduced NADPH---hemoprotein reductase] + Oxygen <=> 7alpha,27-Dihydroxycholesterol + [Oxidized NADPH---hemoprotein reductase] + H2O (R07372, EC 1.14.14.23, 1.14.14.29). Catalysed by cholesterol 7alpha-monooxygenase: CYP7A1; 25/26-hydroxycholesterol 7alpha-hydroxylase: CYP7B1.
7alpha,27-Dihydroxycholesterol => 7alpha,26-Dihydroxy-4-cholesten-3-one. 7alpha,27-Dihydroxycholesterol + NAD+ <=> 7alpha,26-Dihydroxy-4-cholesten-3-one + NADH + H+ (R08724, EC 1.1.1.181). Catalysed by cholest-5-ene-3beta,7alpha-diol 3beta-dehydrogenase: 100542495, HSD3B7.
3beta-Hydroxy-5-cholestenoate => 3beta,7alpha-Dihydroxy-5-cholestenoate. 3beta-Hydroxy-5-cholestenoate + Oxygen + NADPH + H+ <=> 3beta,7alpha-Dihydroxy-5-cholestenoate + NADP+ + H2O (R08727, EC 1.14.14.29). Catalysed by 25/26-hydroxycholesterol 7alpha-hydroxylase: CYP7B1.
3beta,7alpha-Dihydroxy-5-cholestenoate => 7alpha-Hydroxy-3-oxo-4-cholestenoate. 3beta,7alpha-Dihydroxy-5-cholestenoate + NAD+ <=> 7alpha-Hydroxy-3-oxo-4-cholestenoate + NADH + H+ (R08728, EC 1.1.1.181). Catalysed by cholest-5-ene-3beta,7alpha-diol 3beta-dehydrogenase: 100542495, HSD3B7.
3alpha,7alpha-Dihydroxy-5beta-cholestane => 3alpha,7alpha,12alpha-Trihydroxy-5beta-cholestane. 3alpha,7alpha-Dihydroxy-5beta-cholestane + [Reduced NADPH---hemoprotein reductase] + Oxygen <=> 3alpha,7alpha,12alpha-Trihydroxy-5beta-cholestane + [Oxidized NADPH---hemoprotein reductase] + H2O (R07204, EC 1.14.14.139). Catalysed by sterol 12-alpha-hydroxylase: CYP8B1.
Glycine + Chenodeoxycholoyl-CoA => Glycochenodeoxycholate. Chenodeoxycholoyl-CoA + Glycine <=> Glycochenodeoxycholate + CoA (R08744, EC 2.3.1.65). Catalysed by bile acid-CoA:amino acid N-acyltransferase: 100539658.
Taurine + Chenodeoxycholoyl-CoA => Taurochenodeoxycholate. Chenodeoxycholoyl-CoA + Taurine <=> Taurochenodeoxycholate + CoA (R08745, EC 2.3.1.65). Catalysed by bile acid-CoA:amino acid N-acyltransferase: 100539658.

[Modules complete in this genome]
beta-Oxidation, peroxisome, tri/dihydroxycholestanoyl-CoA => choloyl/chenodeoxycholoyl-CoA (M00862)
